Glutathione metabolism - Ruegeria sp. THAF33
KEGG pathway rut00480
Organism: Ruegeria sp. THAF33 (Prokaryotes > Bacteria > Alphaproteobacteria > Ruegeria)
Projected from a reference pathway through KEGG orthologs, so not all of it need apply to this organism.
Class: Metabolism > Metabolism of other amino acids

Glutathione biosynthesis, glutamate => glutathione (module M00118, complete in this genome):
1) L-Glutamate => gamma-L-Glutamyl-L-cysteine. ATP + L-Glutamate + L-Cysteine <=> ADP + Orthophosphate + gamma-L-Glutamyl-L-cysteine (R00894, EC 6.3.2.2). Catalysed by glutamate---cysteine ligase: gshA (FIU92_00825); glutamate---cysteine ligase / carboxylate-amine ligase: ybdK (FIU92_06945).
2) gamma-L-Glutamyl-L-cysteine => Glutathione. ATP + gamma-L-Glutamyl-L-cysteine + Glycine <=> ADP + Orthophosphate + Glutathione (R00497, EC 6.3.2.3). Catalysed by glutathione synthase: gshB (FIU92_01535).

Further reactions:
* 5-Oxoproline => L-Glutamate. ATP + 5-Oxoproline + 2 H2O <=> ADP + Orthophosphate + L-Glutamate (R00251, EC 3.5.2.9). Catalysed by 5-oxoprolinase (ATP-hydrolysing) subunit A: FIU92_02170; 5-oxoprolinase (ATP-hydrolysing) subunit C: kipA (FIU92_02175).
* NADPH + Glutathione disulfide => NADP+ + Glutathione. 2 Glutathione + NADP+ <=> Glutathione disulfide + NADPH + H+ (R00115, EC 1.8.1.7). Catalysed by glutathione reductase (NADPH): garB (FIU92_05480).
* Glutathione => Glutathione disulfide. Hydrogen peroxide + 2 Glutathione <=> Glutathione disulfide + 2 H2O (R00274, EC 1.11.1.9). Catalysed by glutathione peroxidase: gpx1 (FIU92_16770).
* Glutathione => Cys-Gly + L-Glutamate. Glutathione + H2O <=> Cys-Gly + L-Glutamate (R00494, EC 3.4.19.13). Catalysed by gamma-glutamyltranspeptidase / glutathione hydrolase: ggt (FIU92_12175), ywrD (FIU92_14515).
* Cys-Gly => Glycine + L-Cysteine. Cys-Gly + H2O <=> L-Cysteine + Glycine (R00899, EC 3.4.11.1, 3.4.11.2). Catalysed by leucyl aminopeptidase: pepA (FIU92_08845), pepB (FIU92_16095); aminopeptidase N: pepN (FIU92_11235).
* Glutathione + L-Amino acid => (5-L-Glutamyl)-L-amino acid + Cys-Gly. Glutathione + L-Amino acid <=> Cys-Gly + (5-L-Glutamyl)-L-amino acid (R01262, EC 2.3.2.2). Catalysed by gamma-glutamyltranspeptidase / glutathione hydrolase: ggt, ywrD.
* RX + Glutathione => R-S-Glutathione. RX + Glutathione <=> Halide + R-S-Glutathione (R03522, EC 2.5.1.18). Catalysed by glutathione S-transferase: yfcG4 (FIU92_04570), gstB1 (FIU92_05470), FIU92_16745, yfcG6 (FIU92_17510), gstB2 (FIU92_14990), FIU92_15275, FIU92_01545.
* R-S-Glutathione => R-S-Cysteinylglycine + L-Glutamate. R-S-Glutathione + H2O <=> R-S-Cysteinylglycine + L-Glutamate (R03916, EC 2.3.2.2). Catalysed by gamma-glutamyltranspeptidase / glutathione hydrolase: ggt, ywrD.
* R-S-Cysteinylglycine => S-Substituted L-cysteine + Glycine. R-S-Cysteinylglycine + H2O <=> S-Substituted L-cysteine + Glycine (R04951, EC 3.4.11.1, 3.4.11.2). Catalysed by leucyl aminopeptidase: pepA, pepB; aminopeptidase N: pepN.
* Glutathione <=> Cys-Gly + 5-Oxoproline (R11861, EC 4.3.2.7). Catalysed by glutathione-specific gamma-glutamylcyclotransferase: FIU92_13180.
* Glutathione => Glutathione disulfide. 2 Glutathione + ROOH <=> Glutathione disulfide + H2O + ROH (R12578, EC 1.11.1.27). Catalysed by glutaredoxin/glutathione-dependent peroxiredoxin: FIU92_15370.
* NADP+ => NADPH. Isocitrate + NADP+ <=> 2-Oxoglutarate + CO2 + NADPH + H+ (R00267, EC 1.1.1.42). Catalysed by isocitrate dehydrogenase: icd (FIU92_19090).
* NADP+ => NADPH. beta-D-Glucose 6-phosphate + NADP+ <=> D-Glucono-1,5-lactone 6-phosphate + NADPH + H+ (R02736, EC 1.1.1.363, 1.1.1.49). Catalysed by glucose-6-phosphate 1-dehydrogenase: zwf1 (FIU92_03830), zwf2 (FIU92_08385).

Modules complete in this genome:
* Glutathione biosynthesis, glutamate => glutathione (M00118)
